Organism: Spirodela polyrhiza
Source: MapMan bin assignment (MapMan store resource 545)

Genes assigned to this bin (2):
- spipo3g0035200
- spipo6g0001600

MapMan bin: Protein homeostasis > ubiquitin-proteasome system > ubiquitin-fold protein conjugation > ubiquitin conjugation (ubiquitylation) > ubiquitin-ligase E3 activities > RING-domain E3 ligase activities > RING-H2-class ligase activities > ubiquitin protein ligase (RFI2)
Identifier: 19.2.2.1.4.3.3.6
Parent bin: Protein homeostasis > ubiquitin-proteasome system > ubiquitin-fold protein conjugation > ubiquitin conjugation (ubiquitylation) > ubiquitin-ligase E3 activities > RING-domain E3 ligase activities > RING-H2-class ligase activities
